Organism: Cucumis melo
Source: MuskmelonCyc enzyme list, placed on PMN pathways by enzyme name (computationally predicted pathway/genome database)

Steps:
1. oleoyl-CoA + H2O => H+ + oleate + coenzyme A (EC 3.1.2.2)
   no enzyme is linked to this step in the database
2. oleate + dioxygen + a reduced [NADPH-hemoprotein reductase] => 18-hydroxyoleate + an oxidized [NADPH-hemoprotein reductase] + H2O (EC 1.14.14.80)
   no enzyme is linked to this step in the database
3. 18-hydroxyoleate + NADP+ => 18-oxo-oleate + NADPH + H+ (EC 1.1.1)
   enzyme: 18-hydroxyoleate dehydrogenase, encoded by MELO3C005623.2, MELO3C024391.2, MELO3C013057.2
4. 18-oxo-oleate + NADP+ + H2O => α,ω-9Z-octadecenedioate + NADPH + 2 H+ (EC 1.2.1)
   no enzyme is linked to this step in the database
5. a hydroperoxy-fatty-acyl-[lipid] + oleate => 9,10-epoxystearate + a hydroxy-fatty-acyl-[lipid] (EC 1.11.2.3)
   no enzyme is linked to this step in the database
   follows step 1
6. 9,10-epoxystearate + dioxygen + a reduced [NADPH-hemoprotein reductase] => 9,10-epoxy-18-hydroxystearate + H2O + an oxidized [NADPH-hemoprotein reductase] (EC 1.14.14.80)
   no enzyme is linked to this step in the database
7. a hydroperoxy-fatty-acyl-[lipid] + 18-hydroxyoleate => 9,10-epoxy-18-hydroxystearate + a hydroxy-fatty-acyl-[lipid] (EC 1.11.2.3)
   no enzyme is linked to this step in the database
   follows step 2
8. 9,10-epoxy-18-hydroxystearate + H2O => 9,10,18-trihydroxystearate (EC 3.3.2)
   no enzyme is linked to this step in the database
   follows step 6
9. 9,10-epoxystearate + H2O => (9R,10S)-dihydroxystearate (EC 3.3.2)
   no enzyme is linked to this step in the database
   follows step 5
10. (9R,10S)-dihydroxystearate + dioxygen + a reduced [NADPH-hemoprotein reductase] => 9,10,18-trihydroxystearate + H2O + an oxidized [NADPH-hemoprotein reductase] (EC 1.14.14.80)
   no enzyme is linked to this step in the database
11. palmitoyl-CoA + H2O => H+ + palmitate + coenzyme A (EC 3.1.2.2)
   enzyme: palmitoyl-CoA thioesterase, encoded by MELO3C012718.2, MELO3C008085.2, MELO3C006113.2
12. palmitate + dioxygen + a reduced [NADPH-hemoprotein reductase] => 16-hydroxypalmitate + an oxidized [NADPH-hemoprotein reductase] + H2O (EC 1.14.14.80)
   no enzyme is linked to this step in the database
13. 16-hydroxypalmitate + NADP+ => H+ + 16-oxo-palmitate + NADPH (EC 1.1.1)
   enzyme: 16-hydroxypalmitate dehydrogenase, encoded by MELO3C005623.2, MELO3C024391.2, MELO3C013057.2
14. 16-oxo-palmitate + NADP+ + H2O => 2 H+ + hexadecanedioate + NADPH (EC 1.2.1)
   no enzyme is linked to this step in the database
15. 16-hydroxypalmitate + coenzyme A + ATP => 16-hydroxypalmitoyl-CoA + diphosphate + AMP (EC 6.2.1.3)
   no enzyme is linked to this step in the database
   follows step 12
16. 16-hydroxypalmitoyl-CoA + NADPH + dioxygen + H+ => 10,16-dihydroxypalmitoyl-CoA + NADP+ + H2O (EC 1.14.13)
   no enzyme is linked to this step in the database

Genes (6): MELO3C005623.2, MELO3C024391.2, MELO3C013057.2, MELO3C012718.2, MELO3C008085.2, MELO3C006113.2

The pathway described above is: cutin biosynthesis

Identifier: PWY-321
Synonyms: cutin monomer biosynthesis
Pathway class: Epidermal Structures; Fatty Acid and Lipid Biosynthesis
Evidence in the reference record: experimental
References: PMID 18440267, 11493698, 17868380, 16404574

Summary (from the reference record of this pathway):
Above-ground epidermal surfaces of vascular plants are covered by a lipophilic layer known as the cuticle. The cuticle functions as a barrier to control the movement of gas, water and solute, as well as plant pathogens. Plant cuticles are composed of cutin and cuticular wax. Cutin is a polymer comprised of cutin monomers that are attached to each other by an ester linkage. Cutin monomers include C16 and C18 fatty acids and their derivatives, and glycerol. Among the fatty acid derivatives, ω-hydroxy-, polyhydroxy-, and epoxy-fatty acids are typical cutin monomers. α,ω-dicarboxylic acids are signatures of suberin (see suberin monomers biosynthesis), and are generally found in trace level in cutin. However, they count for more than 50% of cutin monomers in Arabidopsis. Among the enzymes characterized for the pathway, the Arabidopsis CYP86A8 and CYP94C1 both catalyze ω:-hydroxylation of fatty acids. However they displayed distinct substrate specificities. While, CYP86A8 was capable hydroxylate palmitate and stearate, but not expoxy fatty acids[PMID 11493698], CYP94C1 more effectively metabolized the latter[PMID 17868380]. A CYP P450 activity detected in soybean also had preference towards fatty acid epoxides.
